FoF1-type ATP synthase in Terribacillus goriensis MP602

Genome GCF_000725365.1 (Bacilli); 8 of 12 orthologous groups present.

- AtpA, FoF1-type ATP synthase, alpha subunit (COG0056; EC 7.1.2.2): GZ22_RS14745 (WP_038564077.1, 501 aa)
  ATP + H2O + 4 H(+)(in) = ADP + phosphate + 5 H(+)(out)
- AtpD, FoF1-type ATP synthase, beta subunit (COG0055; EC 7.1.2.2): GZ22_RS14755 (WP_038564081.1, 464 aa)
  ATP + H2O + 4 H(+)(in) = ADP + phosphate + 5 H(+)(out)
- AtpG, FoF1-type ATP synthase, gamma subunit (COG0224; EC 7.1.2.2): GZ22_RS14750 (WP_038564078.1, 288 aa)
  ATP + H2O + 4 H(+)(in) = ADP + phosphate + 5 H(+)(out)
- AtpH, FoF1-type ATP synthase, delta subunit (COG0712; EC 7.1.2.2): GZ22_RS14740 (WP_038564075.1, 181 aa)
  ATP + H2O + 4 H(+)(in) = ADP + phosphate + 5 H(+)(out)
- AtpC, FoF1-type ATP synthase, epsilon subunit (COG0355; EC 7.1.2.2): GZ22_RS14760 (WP_123921909.1, 134 aa)
  ATP + H2O + 4 H(+)(in) = ADP + phosphate + 5 H(+)(out)
- AtpB, FoF1-type ATP synthase, membrane subunit a (COG0356; EC 7.1.2.2): GZ22_RS14725 (WP_038564069.1, 243 aa)
  ATP + H2O + 4 H(+)(in) = ADP + phosphate + 5 H(+)(out)
- AtpF, FoF1-type ATP synthase, membrane subunit b or b' (COG0711; EC 7.1.2.2): GZ22_RS14735 (WP_245609677.1, 169 aa)
  ATP + H2O + 4 H(+)(in) = ADP + phosphate + 5 H(+)(out)
- AtpE, FoF1-type ATP synthase, membrane subunit c/Archaeal/vacuolar-type H+-ATPase, subunit K (COG0636; EC 7.1.2.2): GZ22_RS14730 (WP_038564072.1, 68 aa)
  ATP + H2O + 4 H(+)(in) = ADP + phosphate + 5 H(+)(out)
Not found in this genome: AtpI (COG3312), AtpZ (COG5336), Atp1 (COG5756), AtpR (COG5757)
